# Lipoic acid metabolism - Candidatus Lokiarchaeum sp. GC14_75
KEGG pathway loki00785
Organism: Candidatus Lokiarchaeum sp. GC14_75 (Prokaryotes > Archaea > Promethearchaeota > Lokiarchaeum)
Derived from the reference map by orthology, which does not show that the pathway is active here.
Class: Metabolism > Metabolism of cofactors and vitamins

Glycine cleavage system (module M00621, complete in this genome)
1) Glycine + Lipoylprotein <=> [Protein]-S8-aminomethyldihydrolipoyllysine + CO2 (R03425, EC 1.4.4.2). Catalysed by glycine cleavage system P protein (glycine dehydrogenase) subunit 1: gcvPA_2 (Lokiarch_42440); glycine cleavage system P protein (glycine dehydrogenase) subunit 2: gcvPB (Lokiarch_16660).
2) [Protein]-S8-aminomethyldihydrolipoyllysine + Tetrahydrofolate <=> Dihydrolipoylprotein + 5,10-Methylenetetrahydrofolate + Ammonia (R04125, EC 2.1.2.10). Catalysed by glycine cleavage system T protein (aminomethyltransferase): gcvT (Lokiarch_42460).
3) Dihydrolipoylprotein <=> Lipoylprotein. Dihydrolipoylprotein + NAD+ <=> Lipoylprotein + NADH + H+ (R03815, EC 1.8.1.4). Catalysed by dihydrolipoyl dehydrogenase: pdhD (Lokiarch_37950).
4) From the substrate of step 2: Glycine + Tetrahydrofolate => Ammonia + 5,10-Methylenetetrahydrofolate. Glycine + Tetrahydrofolate + NAD+ <=> 5,10-Methylenetetrahydrofolate + Ammonia + CO2 + NADH + H+ (R01221, EC 1.4.1.27). Catalysed by glycine cleavage system P protein (glycine dehydrogenase) subunit 1: gcvPA_2; glycine cleavage system P protein (glycine dehydrogenase) subunit 2: gcvPB; dihydrolipoyl dehydrogenase: pdhD; glycine cleavage system T protein (aminomethyltransferase): gcvT; glycine cleavage system H protein: gcvH_1 (Lokiarch_24020), gcvH_2 (Lokiarch_25060), gcvH_3 (Lokiarch_42450).

Further reactions
Enzyme N6-(dihydrolipoyl)lysine <=> Enzyme N6-(lipoyl)lysine. Enzyme N6-(dihydrolipoyl)lysine + NAD+ <=> Enzyme N6-(lipoyl)lysine + NADH + H+ (R07618, EC 1.8.1.4). Catalysed by dihydrolipoyl dehydrogenase: pdhD.
[Glycine cleavage system H]-N6-octanoyl-L-lysine <=> Dihydrolipoylprotein (R12691). Catalysed by lipoyl synthase: bioB_2 (Lokiarch_23930), bioB_5 (Lokiarch_46960); lipoyl synthase: bioB_1 (Lokiarch_23910), bioB_4 (Lokiarch_46940).
(R)-Lipoate => Lipoyl-AMP. ATP + (R)-Lipoate <=> Diphosphate + Lipoyl-AMP (R07770, EC 6.3.1.20). Catalysed by lipoate---protein ligase: lipM_1 (Lokiarch_23920), lipM_2 (Lokiarch_46950).
Octanoic acid => [Lipoyl-carrier protein E2]-N6-octanoyl-L-lysine. ATP + Octanoic acid + Lipoyl-carrier protein E2 <=> [Lipoyl-carrier protein E2]-N6-octanoyl-L-lysine + AMP + Diphosphate (R12429, EC 6.3.1.20). Catalysed by lipoate---protein ligase: lipM_1, lipM_2.
(R)-Lipoate => Lipoylprotein. ATP + (R)-Lipoate + Glycine cleavage system H <=> Lipoylprotein + AMP + Diphosphate (R12433, EC 6.3.1.20). Catalysed by lipoate---protein ligase: lipM_1, lipM_2.
Dihydrolipoate => Dihydrolipoyl-AMP. ATP + Dihydrolipoate <=> Dihydrolipoyl-AMP + Diphosphate (R12434). Catalysed by lipoate---protein ligase: lipM_1, lipM_2.
(R)-Lipoate => Enzyme N6-(lipoyl)lysine. ATP + (R)-Lipoate + Lipoyl-carrier protein E2 <=> Enzyme N6-(lipoyl)lysine + AMP + Diphosphate (R12449, EC 6.3.1.20). Catalysed by lipoate---protein ligase: lipM_1, lipM_2.

Modules complete in this genome
Glycine cleavage system (M00621)
Pyruvate oxidation, pyruvate => acetyl-CoA (M00307)
